# Monobactam biosynthesis - Stakelama saccharophila
KEGG pathway ssaa00261
Organism: Stakelama saccharophila (Prokaryotes > Bacteria > Alphaproteobacteria > Stakelama)
Genes are placed on KEGG's reference pathway by orthology. The organism may not use every step.
Only part of this genome's gene assignments is listed here.
Class: Metabolism > Biosynthesis of other secondary metabolites

Monobactams are beta-lactam antibiotics containing a monocyclic beta-lactam nucleus, which is structurally different from penicillin and cephalosporin core structures with another fused ring. This diagram shows biosynthesis of nocardicin A, a naturally occurring monobactam, via the pentapeptide formed by condensation of L-4-hydroxyphenylglycine (L-pHPG), L-arginine and L-serine. Other naturally occurring monobactams are also shown but the biosynthetic pathway is not yet fully characterized. Sulfazecin and other 3-aminomonobactamic acid derivatives are derived from serine or threonine, and tabtoxinine-beta-lactam is a phytotoxin. Aztreonam, a synthetic monobactam originally isolated as SQ 26,180 from Chromobacterium violaceum, is the first clinically used monobactam.

Reactions:
  Sulfate => Adenylyl sulfate. ATP + Sulfate <=> Diphosphate + Adenylyl sulfate (R00529, EC 2.7.7.4). Catalysed by bifunctional enzyme CysN/CysC: cysN (RPR59_11255); sulfate adenylyltransferase subunit 2: cysD (RPR59_11250).
  Pyruvate + L-Aspartate 4-semialdehyde => (2S,4S)-4-Hydroxy-2,3,4,5-tetrahydrodipicolinate. L-Aspartate 4-semialdehyde + Pyruvate <=> (2S,4S)-4-Hydroxy-2,3,4,5-tetrahydrodipicolinate + H2O (R10147, EC 4.3.3.7). Catalysed by 4-hydroxy-tetrahydrodipicolinate synthase: dapA (RPR59_10470).
  (2S,4S)-4-Hydroxy-2,3,4,5-tetrahydrodipicolinate => 2,3,4,5-Tetrahydrodipicolinate. 2,3,4,5-Tetrahydrodipicolinate + NAD+ + H2O <=> (2S,4S)-4-Hydroxy-2,3,4,5-tetrahydrodipicolinate + NADH + H+ (R04198, EC 1.17.1.8). Catalysed by 4-hydroxy-tetrahydrodipicolinate reductase: dapB (RPR59_14350).
  (2S,4S)-4-Hydroxy-2,3,4,5-tetrahydrodipicolinate => 2,3,4,5-Tetrahydrodipicolinate. 2,3,4,5-Tetrahydrodipicolinate + NADP+ + H2O <=> (2S,4S)-4-Hydroxy-2,3,4,5-tetrahydrodipicolinate + NADPH + H+ (R04199, EC 1.17.1.8). Catalysed by 4-hydroxy-tetrahydrodipicolinate reductase: dapB.

Other genes on the map:
  RPR59_09725: aspartate-semialdehyde dehydrogenase [K00133; EC 1.2.1.11]
